Ether lipid metabolism - Citrobacter pasteurii
KEGG pathway cpar00565
Organism: Citrobacter pasteurii (Prokaryotes > Bacteria > Enterobacteria > Citrobacter)
Derived from the reference map by orthology, which does not show that the pathway is active here.
Class: Metabolism > Lipid metabolism

Reactions
O-1-Alk-1-enyl-2-acyl-sn-glycero-3-phosphoethanolamine => 1-(1-Alkenyl)-sn-glycero-3-phosphoethanolamine. O-1-Alk-1-enyl-2-acyl-sn-glycero-3-phosphoethanolamine + H2O <=> 1-(1-Alkenyl)-sn-glycero-3-phosphoethanolamine + Carboxylate (R07379, EC 3.1.1.4). Catalysed by phospholipase A1/A2: CUC49_19685.
1-Radyl-2-acyl-sn-glycero-3-phosphocholine => 1-Organyl-2-lyso-sn-glycero-3-phosphocholine. 1-Radyl-2-acyl-sn-glycero-3-phosphocholine + H2O <=> 1-Organyl-2-lyso-sn-glycero-3-phosphocholine + Carboxylate (R07387, EC 3.1.1.4). Catalysed by phospholipase A1/A2: CUC49_19685.
Acylglycerone phosphate => O-Alkylglycerone phosphate. Acylglycerone phosphate + Long-chain alcohol <=> O-Alkylglycerone phosphate + Long-chain acid anion (R04311, EC 2.5.1.26). Catalysed by alkyldihydroxyacetonephosphate synthase: CUC49_18020.
